Organism: Tengunoibacter tsumagoiensis. Proteins placed by automatic annotation (unreviewed entries).

Sub-pathway: CO(2) and NH(3) from urea (urease route)
Step 1 of 1: urease (EC 3.5.1.5). Genes: ureB (KTT_34670, A0A402A369), ureA (KTT_34660, A0A402A378), ureC (KTT_34690, A0A402A381)
  urea + 2 H2O + H(+) = hydrogencarbonate + 2 NH4(+) [RHEA:20557]

Pathway: urea degradation (nitrogen metabolism) in Tengunoibacter tsumagoiensis.
